Organism: Gimesia aquarii. Proteins placed by automatic annotation (unreviewed entries).

Member: thymidylate synthase (FAD) (EC 2.1.1.148). Genes: thyX (V202x_03740, A0A517WP55)
  dUMP + (6R)-5,10-methylene-5,6,7,8-tetrahydrofolate + NADPH + H(+) = dTMP + (6S)-5,6,7,8-tetrahydrofolate + NADP(+) [RHEA:29043]

Pathway: dTTP biosynthesis (pyrimidine metabolism) in Gimesia aquarii.
